Cysteine and methionine metabolism - Pseudomonas fortuita
KEGG pathway pfou00270
Organism: Pseudomonas fortuita (Prokaryotes > Bacteria > other Gammaproteobacteria > Pseudomonas)
Projected from a reference pathway through KEGG orthologs, so not all of it need apply to this organism.
Class: Metabolism > Amino acid metabolism

Cysteine and methionine are sulfur-containing amino acids. Cysteine is synthesized from serine through different pathways in different organism groups. In bacteria and plants, cysteine is converted from serine (via acetylserine) by transfer of hydrogen sulfide. In animals, methionine-derived homocysteine is used as sulfur source and its condensation product with serine (cystathionine) is converted to cysteine. Cysteine is metabolized to pyruvate in multiple routes. Methionine is an essential amino acid, which animals cannot synthesize. In bacteria and plants, methionine is synthesized from aspartate. S-Adenosylmethionine (SAM), synthesized from methionine and ATP, is a methyl group donor in many important transfer reactions including DNA methylation for regulation of gene expression. SAM may also be used to regenerate methionine in the methionine salvage pathway.

## Cysteine biosynthesis, serine => cysteine (module M00021, complete in this genome)
1) L-Serine <=> O-Acetyl-L-serine. L-Serine + Acetyl-CoA <=> O-Acetyl-L-serine + CoA (R00586, EC 2.3.1.30). Catalysed by serine O-acetyltransferase: epsC (OZ911_01230), cysE (OZ911_04315), OZ911_15070, OZ911_22615.
2) O-Acetyl-L-serine + Hydrogen sulfide => L-Cysteine. O-Acetyl-L-serine + Hydrogen sulfide <=> L-Cysteine + Acetate (R00897, EC 2.5.1.47). Catalysed by cysteine synthase: cysK (OZ911_21625).

## Methionine biosynthesis, aspartate => homoserine => methionine (module M00017, partly present)
1) L-Aspartate => 4-Phospho-L-aspartate. ATP + L-Aspartate <=> ADP + 4-Phospho-L-aspartate (R00480, EC 2.7.2.4). Catalysed by aspartate kinase: OZ911_21130.
2) 4-Phospho-L-aspartate => L-Aspartate 4-semialdehyde. L-Aspartate 4-semialdehyde + Orthophosphate + NADP+ <=> 4-Phospho-L-aspartate + NADPH + H+ (R02291, EC 1.2.1.11). Catalysed by aspartate-semialdehyde dehydrogenase: asd (OZ911_07435).
3) L-Aspartate 4-semialdehyde <=> L-Homoserine. L-Homoserine + NAD+ <=> L-Aspartate 4-semialdehyde + NADH + H+ (R01773, EC 1.1.1.3). Catalysed by homoserine dehydrogenase: OZ911_05285. Alternatively: L-Homoserine + NADP+ <=> L-Aspartate 4-semialdehyde + NADPH + H+ (R01775, EC 1.1.1.3). Catalysed by homoserine dehydrogenase: OZ911_05285.
4) L-Homoserine <=> O-Succinyl-L-homoserine. Succinyl-CoA + L-Homoserine <=> CoA + O-Succinyl-L-homoserine (R01777, EC 2.3.1.46). Catalysed by homoserine O-acetyltransferase/O-succinyltransferase: OZ911_27135.
5) O-Succinyl-L-homoserine => L-Cystathionine. Reaction R03260. No gene is listed for this step.
6) From the product of step 3: L-Homoserine => O-Phospho-L-homoserine. Reaction R01771. No gene is listed for this step.
7) O-Phospho-L-homoserine => L-Cystathionine. Reaction R13363. No gene is listed for this step.
8) L-Cystathionine => L-Homocysteine. Reaction R01286. No gene is listed for this step.
9) L-Homocysteine => L-Methionine. 5-Methyltetrahydrofolate + L-Homocysteine <=> Tetrahydrofolate + L-Methionine (R00946, EC 2.1.1.13). Catalysed by 5-methyltetrahydrofolate--homocysteine methyltransferase: metH (OZ911_10050). Alternatively: 5-Methyltetrahydropteroyltri-L-glutamate + L-Homocysteine <=> Tetrahydropteroyltri-L-glutamate + L-Methionine (R04405, EC 2.1.1.14). Catalysed by 5-methyltetrahydropteroyltriglutamate--homocysteine methyltransferase: OZ911_11620.

## Methionine degradation (module M00035, partly present)
1) L-Methionine => S-Adenosyl-L-methionine. Orthophosphate + Diphosphate + S-Adenosyl-L-methionine <=> ATP + L-Methionine + H2O (R00177, EC 2.5.1.6). Catalysed by S-adenosylmethionine synthetase: metK (OZ911_26490).
2) S-Adenosyl-L-methionine => S-Adenosyl-L-homocysteine. S-Adenosyl-L-methionine + DNA cytosine <=> S-Adenosyl-L-homocysteine + 5-Methylcytosine in DNA (R04858, EC 2.1.1.37). Catalysed by DNA (cytosine-5)-methyltransferase 1: OZ911_08290.
3) S-Adenosyl-L-homocysteine => L-Homocysteine. S-Adenosyl-L-homocysteine + H2O <=> Adenosine + L-Homocysteine (R00192, EC 3.13.2.1). Catalysed by adenosylhomocysteinase: ahcY (OZ911_26535).
4) L-Serine + L-Homocysteine => L-Cystathionine. Reaction R01290. No gene is listed for this step.

## Further reactions
  5'-Methylthioadenosine => 5-Methylthio-D-ribose. 5'-Methylthioadenosine + H2O <=> Adenine + 5-Methylthio-D-ribose (R01401, EC 3.2.2.9). Catalysed by adenosylhomocysteine nucleosidase: OZ911_14660.
  5'-Methylthioadenosine => S-Methyl-5-thio-D-ribose 1-phosphate. 5'-Methylthioadenosine + Orthophosphate <=> Adenine + S-Methyl-5-thio-D-ribose 1-phosphate (R01402, EC 2.4.2.28). Catalysed by purine-nucleoside/S-methyl-5'-thioadenosine phosphorylase / adenosine deaminase: pgeF (OZ911_03340).
  S-Methyl-5-thio-D-ribose 1-phosphate <=> S-Methyl-5-thio-D-ribulose 1-phosphate (R04420, EC 5.3.1.23). Catalysed by methylthioribose-1-phosphate isomerase: mtnA (OZ911_06415).
  1,2-Dihydroxy-5-(methylthio)pent-1-en-3-one => 4-Methylthio-2-oxobutanoic acid. 1,2-Dihydroxy-5-(methylthio)pent-1-en-3-one + Oxygen <=> 4-Methylthio-2-oxobutanoic acid + Formate (R07364, EC 1.13.11.54). Catalysed by 1,2-dihydroxy-3-keto-5-methylthiopentene dioxygenase: OZ911_06750.
  4-Methylthio-2-oxobutanoic acid => L-Methionine. 4-Methylthio-2-oxobutanoic acid + L-Glutamate <=> L-Methionine + 2-Oxoglutarate (R07396, EC 2.6.1.57). Catalysed by aromatic-amino-acid transaminase: OZ911_07325, OZ911_16125.
  S-Adenosyl-L-homocysteine => S-Ribosyl-L-homocysteine. S-Adenosyl-L-homocysteine + H2O <=> S-Ribosyl-L-homocysteine + Adenine (R00194, EC 3.2.2.9). Catalysed by adenosylhomocysteine nucleosidase: OZ911_14660.
  L-Cystathionine <=> L-Cysteine. L-Cystathionine + H2O <=> L-Cysteine + Ammonia + 2-Oxobutanoate (R01001, EC 4.4.1.1). Catalysed by cystathionine gamma-lyase: OZ911_21750.
  L-Methionine => Methanethiol. L-Methionine + H2O <=> Methanethiol + Ammonia + 2-Oxobutanoate (R00654, EC 4.4.1.11). Catalysed by methionine-gamma-lyase: OZ911_23835.
  Methanethiol => L-Methionine. O-Acetyl-L-homoserine + Methanethiol <=> L-Methionine + Acetate (R00651, EC 2.5.1.49). Catalysed by O-acetylhomoserine (thiol)-lyase: OZ911_17765.
  1,2-Dihydroxy-5-(methylthio)pent-1-en-3-one => 3-(Methylthio)propanoate. 1,2-Dihydroxy-5-(methylthio)pent-1-en-3-one + Oxygen <=> 3-(Methylthio)propanoate + Formate + CO (R07363, EC 1.13.11.53). Catalysed by 1,2-dihydroxy-3-keto-5-methylthiopentene dioxygenase: OZ911_06750.
  L-Homoserine => O-Acetyl-L-homoserine. Acetyl-CoA + L-Homoserine <=> CoA + O-Acetyl-L-homoserine (R01776, EC 2.3.1.31). Catalysed by homoserine O-acetyltransferase/O-succinyltransferase: OZ911_27135.
  O-Acetyl-L-homoserine => L-Homocysteine. O-Acetyl-L-homoserine + Hydrogen sulfide <=> L-Homocysteine + Acetate (R01287, EC 2.5.1.49). Catalysed by O-acetylhomoserine (thiol)-lyase: OZ911_17765.
  O-Acetyl-L-homoserine => L-Homocysteine. O-Acetyl-L-homoserine + Thiosulfate + Thioredoxin + H+ <=> L-Homocysteine + Sulfite + Thioredoxin disulfide + Acetate (R02026). Catalysed by O-acetylhomoserine (thiol)-lyase: OZ911_17765.
  2-Oxobutanoate <=> (S)-2-Aminobutanoate. (S)-2-Aminobutanoate + 2-Oxoglutarate <=> 2-Oxobutanoate + L-Glutamate (R10991, EC 2.6.1.42). Catalysed by branched-chain amino acid aminotransferase: OZ911_15735.
  (S)-2-Aminobutanoate => gamma-L-Glutamyl-L-2-aminobutyrate. ATP + L-Glutamate + (S)-2-Aminobutanoate <=> ADP + Orthophosphate + gamma-L-Glutamyl-L-2-aminobutyrate (R10993, EC 6.3.2.2). Catalysed by glutamate---cysteine ligase: gshA (OZ911_01305).
  O-Succinyl-L-homoserine => L-Homocysteine. O-Succinyl-L-homoserine + Hydrogen sulfide <=> L-Homocysteine + Succinate (R01288, EC 2.5.1.-). Catalysed by O-succinylhomoserine sulfhydrylase: OZ911_07485.
  L-Cysteine <=> Pyruvate. L-Cysteine + H2O <=> Hydrogen sulfide + Pyruvate + Ammonia (R00782, EC 4.4.1.1). Catalysed by cystathionine gamma-lyase: OZ911_21750.
  3-Sulfino-L-alanine => 3-Sulfinylpyruvate. 3-Sulfino-L-alanine + 2-Oxoglutarate <=> 3-Sulfinylpyruvate + L-Glutamate (R02619, EC 2.6.1.1). Catalysed by aspartate aminotransferase: OZ911_17190.
  Mercaptopyruvate => Pyruvate. Mercaptopyruvate + Thioredoxin <=> Hydrogen sulfide + Pyruvate + Thioredoxin disulfide (R03105, EC 2.8.1.2). Catalysed by thiosulfate/3-mercaptopyruvate sulfurtransferase: OZ911_26190, OZ911_27240.
  L-Cysteine <=> Mercaptopyruvate. L-Cysteine + 2-Oxoglutarate <=> Mercaptopyruvate + Glutamate (R00896, EC 2.6.1.1). Catalysed by aspartate aminotransferase: OZ911_17190.
  L-Cysteate <=> 3-Sulfopyruvate. L-Cysteate + 2-Oxoglutarate <=> 3-Sulfopyruvate + L-Glutamate (R02433, EC 2.6.1.1). Catalysed by aspartate aminotransferase: OZ911_17190.
  L-Cysteine <=> D-Cysteine (R00903, EC 5.1.1.10). Catalysed by amino-acid racemase: alr (OZ911_17040).
  L-Cystine => Thiocysteine. L-Cystine + H2O <=> Pyruvate + Ammonia + Thiocysteine (R02408, EC 4.4.1.1). Catalysed by cystathionine gamma-lyase: OZ911_21750.
  L-Serine => Dehydroalanine. L-Serine <=> Dehydroalanine + H2O (R00590, EC 4.3.1.17). Catalysed by L-serine dehydratase: OZ911_01600, OZ911_04860, OZ911_15030; L-serine/L-threonine ammonia-lyase: OZ911_13345.
  O-Phospho-L-serine <=> 3-Phosphonooxypyruvate. O-Phospho-L-serine + 2-Oxoglutarate <=> 3-Phosphonooxypyruvate + L-Glutamate (R04173, EC 2.6.1.52). Catalysed by phosphoserine aminotransferase: serC (OZ911_06425).
  3-Phosphonooxypyruvate <=> 3-Phospho-D-glycerate. 3-Phospho-D-glycerate + NAD+ <=> 3-Phosphonooxypyruvate + NADH + H+ (R01513, EC 1.1.1.95). Catalysed by D-3-phosphoglycerate dehydrogenase / 2-oxoglutarate reductase: OZ911_17675, serA (OZ911_27520).
  O-Phospho-L-serine => L-Cysteine. O-Phospho-L-serine + Hydrogen sulfide <=> L-Cysteine + Orthophosphate (R07274, EC 2.5.1.47). Catalysed by cysteine synthase: cysK.
  O-Acetyl-L-serine => S-Sulfo-L-cysteine. O-Acetyl-L-serine + Thiosulfate <=> S-Sulfo-L-cysteine + Acetate (R03132, EC 2.5.1.144). Catalysed by S-sulfo-L-cysteine synthase (O-acetyl-L-serine-dependent): cysM (OZ911_05890).
  L-Methionine S-oxide => L-Methionine. L-Methionine + Thioredoxin disulfide + H2O <=> L-Methionine S-oxide + Thioredoxin (R02025, EC 1.8.4.14). Catalysed by L-methionine (R)-S-oxide reductase: OZ911_06960.
  (2R)-3-Sulfolactate <=> 3-Sulfopyruvate. (2R)-3-Sulfolactate + NAD+ <=> 3-Sulfopyruvate + NADH + H+ (R07136, EC 1.1.1.37). Catalysed by malate dehydrogenase: OZ911_03465.

## Modules complete in this genome
  Cysteine biosynthesis, serine => cysteine (M00021)
